One subsystem of EMBL GEMs Oenococcus kitaharae DSM 17330, a genome-scale metabolic model of Oenococcus kitaharae DSM 17330: 56 reactions and 37 genes.
The model file names no subsystems; reactions are grouped by the subsystem or pathway that their identifiers have in BiGG, VMH, KEGG or MetaCyc, so a group may be only a fragment of its pathway.

1. 5-dehydro-D-gluconate reductase, EC 1.1.1.69
   5-Dehydro-D-gluconate + H+ + NADPH <-> D-Gluconate + NADP+  (cytosol)
   Genes: OKIT_RS01165 [WP_007744586_1]

2. Gluconokinase, EC 2.7.1.12
   ATP + D-Gluconate -> 6-Phospho-D-gluconate + ADP + H+  (cytosol)
   Genes: gntK [WP_007745098_1]

3. Arbutin 6-phosphate glucohydrolase, EC 3.2.1.86
   Arbutin 6-phosphate + H2O -> D-Glucose 6-phosphate + Hydroquinone  (cytosol)
   Genes: OKIT_RS00020 [WP_007744183_1] or OKIT_RS02280 [WP_007744958_1] or OKIT_RS02650 [WP_007745080_1]

4. Acetyl-CoA:acetoacetyl-CoA transferase, EC 2.8.3.8
   Acetoacetate + Acetyl-CoA -> Acetoacetyl-CoA + Acetate  (cytosol)

5. N-acetylmuramate 6-phosphate hydrolase, EC 4.2.1.126
   N-acetylmuramate 6-phosphate + H2O -> N-Acetyl-D-glucosamine 6-phosphate + D-Lactate  (cytosol)
   Genes: murQ [WP_007744396_1]

6. N-acetylglucosamine-6-phosphate deacetylase, EC 3.5.1.25
   N-Acetyl-D-glucosamine 6-phosphate + H2O -> Acetate + D-Glucosamine 6-phosphate  (cytosol)
   Genes: nagA [WP_007744672_1]

7. Glucosamine-6-phosphate deaminase, EC 3.5.99.6
   D-Glucosamine 6-phosphate + H2O -> D-Fructose 6-phosphate + Ammonium  (cytosol)
   Genes: nagB [WP_007745937_1]

8. D-fructose 6-phosphate phosphatase
   D-Fructose 6-phosphate + H2O -> D-Fructose + Phosphate  (cytosol)
   Genes: OKIT_RS07785 [WP_007746702_1]

9. Hexokinase (D-fructose:ATP), EC 2.7.1.4
   ATP + D-Fructose -> ADP + D-Fructose 6-phosphate + H+  (cytosol)
   Genes: scrK [WP_007744637_1]

10. Mannose-6-phosphate isomerase, EC 5.3.1.8
   D-Mannose 6-phosphate <-> D-Fructose 6-phosphate  (cytosol)
   Genes: manA [WP_028291804_1]

11. N-acetylmannosamine 6-phosphate epimerase, EC 5.1.3.9
   N-Acetyl-D-mannosamine 6-phosphate <-> N-Acetyl-D-glucosamine 6-phosphate  (cytosol)

12. N-Acetylneuraminate lyase, EC 4.1.3.3
   N-Acetylneuraminate -> N-Acetyl-D-mannosamine + Pyruvate  (cytosol)

13. N-acetyl-D-mannosamine kinase, EC 2.7.1.60
   N-Acetyl-D-mannosamine + ATP -> N-Acetyl-D-mannosamine 6-phosphate + ADP + H+  (cytosol)
   Genes: hprK [WP_007745813_1]

14. Adenosine hydrolase, EC 3.2.2.8
   Adenosine + H2O -> Adenine + D-Ribose  (cytosol)
   Genes: rihC [WP_007744758_1]

15. Ribokinase, EC 2.7.1.15
   ATP + D-Ribose -> ADP + H+ + Alpha-D-Ribose 5-phosphate  (cytosol)
   Genes: WP_007744776.1

16. Ribose 5-phosphate phosphatase
   H2O + Alpha-D-Ribose 5-phosphate -> Phosphate + D-Ribose  (cytosol)
   Genes: OKIT_RS07785 [WP_007746702_1]

17. Alcohol dehydrogenase (butanol), EC 1.1.1, 1.1.1.-
   NAD+ + Butanol <-> Butanal + H+ + NADH  (cytosol)
   Genes: adhE [WP_007746123_1]

18. Butyraldehyde:ferredoxin oxidoreductase
   Butanal + H2O + Ferredoxin (oxidized form 4:2) <-> Butyrate (n-C4:0) + 3 H+ + Ferredoxin (reduced form 4:2)  (cytosol)

19. 3-methyl-2-oxopentanoate dehydrogenase (ferredoxin)
   (S)-3-Methyl-2-oxopentanoate + CoA + Ferredoxin (oxidized form 4:2) <-> CO2 + H+ + 2-Methylbutanoyl-CoA + Ferredoxin (reduced form 4:2)  (cytosol)

20. L-fucose isomerase, EC 5.3.1.3
   D Arabinose <-> D-Ribulose  (cytosol)
   Genes: OKIT_RS04295 [WP_007745642_1]

21. Arginine deiminase, EC 3.5.3.6
   L-Arginine + H2O -> L-Citrulline + Ammonium  (cytosol)
   Genes: WP_007746653.1

22. 6-phospho-beta-glucosidase
   H2O + 6pgg c -> D-Glucose 6-phosphate + D-Glucose  (cytosol)
   Genes: OKIT_RS00020 [WP_007744183_1]

23. Cytidine hydrolase, EC 3.2.2.8
   Cytidine + H2O -> Cytosine + D-Ribose  (cytosol)
   Genes: OKIT_RS01175 [WP_007744592_1] or rihC [WP_007744758_1] or OKIT_RS07905 [WP_007746747_1]

24. Deoxyribokinase, EC 2.7.1.15
   ATP + Deoxyribose -> 2-Deoxy-D-ribose 5-phosphate + ADP + H+  (cytosol)
   Genes: WP_007744776.1

25. Deoxyribose-phosphate aldolase, EC 4.1.2.4
   2-Deoxy-D-ribose 5-phosphate -> Acetaldehyde + Glyceraldehyde 3-phosphate  (cytosol)
   Genes: WP_028291703.1

26. Fatty acid oxidation (Butanoyl-CoA )
   Butanoyl-CoA + FAD + H2O + NAD+ -> Acetoacetyl-CoA + FADH2 + H+ + NADH  (cytosol)

27. Beta-fructofuranosidase, EC 3.2.1.26
   H2O + Sucrose 6-phosphate -> D-Fructose + D-Glucose 6-phosphate  (cytosol)
   Genes: OKIT_RS03375 [WP_007745331_1]

28. Glycerol-3-phosphate dehydrogenase (NADP), EC 1.1.1.94
   Glycerol 3-phosphate + NADP+ <-> Dihydroxyacetone phosphate + H+ + NADPH  (cytosol)
   Genes: OKIT_RS04905 [WP_007745815_1]

29. Glycerol-3-phosphatase, EC 3.1.3.21
   Glycerol 3-phosphate + H2O -> Glycerol + Phosphate  (cytosol)
   Genes: OKIT_RS07785 [WP_007746702_1]

30. Glycerol dehydrogenase, EC 1.1.1.6
   Glycerol + NAD+ -> Dihydroxyacetone + H+ + NADH  (cytosol)

31. A-galactosidase (melibiose), EC 3.2.1.22
   H2O + Melibiose -> D-Galactose + D-Glucose  (cytosol)
   Genes: OKIT_RS03735 [WP_007745446_1]

32. Galactokinase, EC 2.7.1.6
   ATP + D-Galactose <-> ADP + Alpha-D-Galactose 1-phosphate + H+  (cytosol)
   Genes: OKIT_RS00775 [WP_007744450_1]

33. UDPglucose--hexose-1-phosphate uridylyltransferase, EC 2.7.7.12
   Alpha-D-Galactose 1-phosphate + UDPglucose <-> D-Glucose 1-phosphate + UDPgalactose  (cytosol)

34. UDPglucose 4-epimerase, EC 5.1.3.2
   UDPglucose <-> UDPgalactose  (cytosol)
   Genes: galE [WP_007747195_1]

35. Glycolate oxidase
   Glycolate + Ubiquinone-8 -> Glyoxylate + Ubiquinol-8  (cytosol)
   Genes: OKIT_RS07960 [WP_007746765_1]

36. Glycolate oxidase
   Glycolate + Menaquinone 8 -> Glyoxylate + Menaquinol 8  (cytosol)
   Genes: OKIT_RS07960 [WP_007746765_1]

37. Glycolate oxidase
   2-Demethylmenaquinone 8 + Glycolate -> 2-Demethylmenaquinol 8 + Glyoxylate  (cytosol)
   Genes: OKIT_RS07960 [WP_007746765_1]

38. Hydroxypyruvate reductase (NADH), EC 1.1.1.81
   H+ + Hydroxypyruvate + NADH -> (R)-Glycerate + NAD+  (cytosol)
   Genes: OKIT_RS00990 [WP_007744520_1] or OKIT_RS03875 [WP_007745502_1]

39. Ketoinositol reductase
   Myo-Inositol + NADP+ <-> H+ + NADPH + 2-Inosose  (cytosol)
   Genes: OKIT_RS03055 [WP_007745214_1]

40. Lactaldehyde dehydrogenase, EC 1.2.1.22
   H2O + L-Lactaldehyde + NAD+ -> 2 H+ + L-Lactate + NADH  (cytosol)
   Genes: adhE [WP_007746123_1]

41. Lacaldehyde reductase (S-propane-1,2-diol forming), EC 1.1.1.77
   H+ + L-Lactaldehyde + NADH <-> (S)-Propane-1,2-diol + NAD+  (cytosol)

42. Maltodextrin glucosidase (maltoheptaose), EC 3.2.1.20
   H2O + Maltoheptaose -> D-Glucose + Maltohexaose  (cytosol)
   Genes: OKIT_RS03490 [WP_007745371_1] or OKIT_RS08245 [WP_007746856_1]

43. Maltodextrin glucosidase (maltohexaose), EC 3.2.1.20
   H2O + Maltohexaose -> D-Glucose + Maltopentaose  (cytosol)
   Genes: OKIT_RS03490 [WP_007745371_1] or OKIT_RS08245 [WP_007746856_1]

44. Maltodextrin glucosidase (maltopentaose), EC 3.2.1.74
   H2O + Maltopentaose -> D-Glucose + Maltotetraose  (cytosol)
   Genes: OKIT_RS03490 [WP_007745371_1] or OKIT_RS08245 [WP_007746856_1]

45. Maltodextrin glucosidase (maltotetraose)
   H2O + Maltotetraose -> D-Glucose + Maltotriose  (cytosol)
   Genes: OKIT_RS03490 [WP_007745371_1] or OKIT_RS08245 [WP_007746856_1]

46. Maltodextrin glucosidase (maltotriose), EC 3.2.1.20
   H2O + Maltotriose -> D-Glucose + Maltose  (cytosol)
   Genes: OKIT_RS03490 [WP_007745371_1] or OKIT_RS08245 [WP_007746856_1]

47. 2-oxopent-4-enoate hydratase, EC 4.2.1.80
   H2O + 2-Oxopent-4-enoate -> 4-Hydroxy-2-oxopentanoate  (cytosol)
   Genes: OKIT_RS08365 [WP_007746911_1]

48. Phenylacetate-CoA ligase, EC 6.2.1.30
   ATP + CoA + Phenylacetic acid -> AMP + Phenylacetyl-CoA + Diphosphate  (cytosol)

49. Phosphomannomutase, EC 5.4.2.8
   D-Mannose 1-phosphate <-> D-Mannose 6-phosphate  (cytosol)
   Genes: OKIT_RS03990 [WP_007745538_1]

50. Mannose 6-phosphate phosphatase
   H2O + D-Mannose 6-phosphate -> D-Mannose + Phosphate  (cytosol)
   Genes: OKIT_RS07785 [WP_007746702_1]

51. Sucrose hydrolyzing enzyme, EC 3.2.1.48
   H2O + Sucrose -> D-Fructose + D-Glucose  (cytosol)
   Genes: OKIT_RS03375 [WP_007745331_1] or OKIT_RS08245 [WP_007746856_1]

52. Trehalose-6-phosphate hydrolase, EC 3.2.1.93
   H2O + Alpha,alpha'-Trehalose 6-phosphate -> D-Glucose 6-phosphate + D-Glucose  (cytosol)
   Genes: treC [WP_007744473_1] or OKIT_RS02415 [WP_007745003_1]

53. Uridine hydrolase, EC 3.2.2.3
   H2O + Uridine -> D-Ribose + Uracil  (cytosol)
   Genes: OKIT_RS01175 [WP_007744592_1] or rihC [WP_007744758_1] or OKIT_RS07905 [WP_007746747_1]

54. Acetate-CoA ligase (ADP-forming), EC 6.2.1.13
   ATP + CoA + Propionate (n-C3:0) -> ADP + Phosphate + Propanoyl-CoA  (cytosol)

55. Phosphate acetyltransferase, EC 2.3.1.8
   Phosphate + Propanoyl-CoA -> CoA + Propanoyl phosphate  (cytosol)
   Genes: pta [WP_007747280_1]

56. Propionate kinase, EC 2.7.2.15
   ADP + Propanoyl phosphate <-> ATP + Propionate (n-C3:0)  (cytosol)
   Genes: OKIT_RS05815 [WP_007746122_1]

Genes: OKIT_RS01165, OKIT_RS00020, OKIT_RS02280, OKIT_RS02650, murQ, rihC, nagA, adhE, hprK, OKIT_RS04295, WP_007746653.1, OKIT_RS01175, OKIT_RS07905, WP_007744776.1, WP_028291703.1, OKIT_RS07785, OKIT_RS03375, OKIT_RS04905, nagB, OKIT_RS00775, OKIT_RS03735, OKIT_RS07960, gntK, scrK, OKIT_RS00990, OKIT_RS03875, OKIT_RS03055, manA, OKIT_RS03490, OKIT_RS08245, OKIT_RS08365, OKIT_RS03990, OKIT_RS05815, pta, treC, OKIT_RS02415, galE

Subsystem: Alternate Carbon Metabolism